(R)-mevalonate degradation in Staphylococcus argenteus

Class: Metabolic intermediate metabolism. Proteins placed by automatic annotation (unreviewed entries).

Sub-pathway: (S)-3-hydroxy-3-methylglutaryl-CoA from (R)-mevalonate
Step 1 of 1: hydroxymethylglutaryl-CoA reductase (EC 1.1.1.88). Genes: hmgA (BN1326_150052, A0A7U7JRG9)
  (R)-mevalonate + 2 NAD(+) + CoA = (3S)-3-hydroxy-3-methylglutaryl-CoA + 2 NADH + 2 H(+) [RHEA:14833]
